Ribosome 30S subunit in Abyssicoccus albus S31

Genome GCF_001989575.1 (Bacilli); 21 of 21 orthologous groups present.

- RpsA, Ribosomal protein S1 (COG0539): BVH56_RS04030 (WP_077141132.1, 391 aa)
- RpsB, Ribosomal protein S2 (COG0052): BVH56_RS04960 (WP_077140389.1, 259 aa)
- RpsC, Ribosomal protein S3 (COG0092): BVH56_RS00595 (WP_077139632.1, 218 aa)
- RpsD, Ribosomal protein S4 or related protein (COG0522): BVH56_RS05960 (WP_077140572.1, 200 aa)
- RpsE, Ribosomal protein S5 (COG0098): BVH56_RS00650 (WP_077139643.1, 164 aa)
- RpsF, Ribosomal protein S6 (COG0360): BVH56_RS08820 (WP_077141069.1, 96 aa)
- RpsG, Ribosomal protein S7 (COG0049): BVH56_RS07935 (WP_077140923.1, 156 aa)
- RpsH, Ribosomal protein S8 (COG0096): BVH56_RS00635 (WP_077139640.1, 132 aa)
- RpsI, Ribosomal protein S9 (COG0103): BVH56_RS00750 (WP_077139662.1, 130 aa)
- RpsJ, Ribosomal protein S10 (COG0051): BVH56_RS00560 (WP_077139625.1, 102 aa)
- RpsK, Ribosomal protein S11 (COG0100): BVH56_RS00690 (WP_077139650.1, 129 aa)
- RpsL, Ribosomal protein S12 (COG0048): BVH56_RS07940 (WP_077140924.1, 137 aa)
- RpsM, Ribosomal protein S13 (COG0099): BVH56_RS00685 (WP_077139649.1, 121 aa)
- RpsN, Ribosomal protein S14 (COG0199): BVH56_RS00630 (WP_077139639.1, 61 aa)
- RpsO, Ribosomal protein S15P/S13E (COG0184): BVH56_RS04870 (WP_077140371.1, 89 aa)
- RpsP, Ribosomal protein S16 (COG0228): BVH56_RS05045 (WP_077140404.1, 92 aa)
- RpsQ, Ribosomal protein S17 (COG0186): BVH56_RS00610 (WP_077139635.1, 88 aa)
- RpsR, Ribosomal protein S18 (COG0238): BVH56_RS08810 (WP_077141067.1, 79 aa)
- RpsS, Ribosomal protein S19 (COG0185): BVH56_RS00585 (WP_077139630.1, 91 aa)
- RpsT, Ribosomal protein S20 (COG0268): BVH56_RS03455 (WP_077140122.1, 83 aa)
- RpsU, Ribosomal protein S21 (COG0828): BVH56_RS03505 (WP_077140130.1, 58 aa)
